Organism: Moorena bouillonii PNG. Proteins placed by automatic annotation (unreviewed entries).

Member: cellulose synthase (UDP-forming) (EC 2.4.1.12). Genes: BJP37_11675 (A0A1U7N0W7)
  [(1->4)-beta-D-glucosyl](n) + UDP-alpha-D-glucose = [(1->4)-beta-D-glucosyl](n+1) + UDP + H(+) [RHEA:19929]

Pathway: bacterial cellulose biosynthesis (glycan metabolism) in Moorena bouillonii PNG.
